Gut microbiome atlas model msp_0456: Glycine, serine and threonine metabolism
Organism: unclassified Gemmiger (metagenomic species pangenome msp_0456)
19 reactions.
The model file names no subsystems; reactions are grouped by the subsystem or pathway that their identifiers have in BiGG, VMH, KEGG or MetaCyc, so a group may be only a fragment of its pathway.

- ATP + L-Aspartate + H+ ⇌ ADP + 4-Phospho-L-aspartate in the cytosol. ATP:L-aspartate 4-phosphotransferase (EC 2.7.2.4), no gene assigned.
- NADP + Phosphate + L-Aspartate4-semialdehyde ⇌ NADPH + 4-Phospho-L-aspartate in the cytosol. L-Aspartate-4-semialdehyde:NADP+ oxidoreductase (phosphorylating) (EC 1.2.1.11), no gene assigned.
- H2O + O2 + Sarcosine → H2O2 + Glycine + Formaldehyde in the cytosol. Sarcosine:oxygen oxidoreductase (demethylating) (EC 1.5.3.1), no gene assigned.
- H2O + O2 + Glycine → NH3 + H2O2 + Glyoxalate in the cytosol. Aminoacetic acid:oxygen oxidoreductase (deaminating) (EC 1.4.3.3, 1.4.3.19), no gene assigned.
- Glycine + Acetaldehyde → L-Threonine in the cytosol. L-Threonine acetaldehyde-lyase (EC 4.1.2.5), no gene assigned.
- L-Threonine → NH3 + 2-Oxobutyrate in the cytosol. L-threonine ammonia-lyase (EC 4.3.1.19), no gene assigned.
- H2O + Cystathionine ⇌ NH3 + L-Cysteine + 2-Oxobutyrate in the cytosol. L-Cystathionine Lysteine-lyase (deaminating) (EC 4.4.1.1), no gene assigned.
- H2O + Glycine + 5-10-Methylenetetrahydrofolate ⇌ L-Serine + Tetrahydrofolate in the cytosol. 5,10-Methylenetetrahydrofolate:glycine hydroxymethyltransferase (EC 2.1.2.1), no gene assigned.
- L-Serine → NH3 + Pyruvate in the cytosol. L-serine ammonia-lyase (EC 4.2.1.13, 4.3.1.15, 4.3.1.17, 4.3.1.19), no gene assigned.
- L-Serine + Indoleglycerol phosphate → H2O + L-Tryptophan + Glyceraldehyde3-phosphate in the cytosol. L-Serine hydro-lyase (adding indoleglycerol-phosphate) (EC 4.2.1.20), no gene assigned.
- NADH + H+ + Hydroxypyruvate → NAD + Glycerate in the cytosol. D-Glycerate:NADP+ 2-oxidoreductase (EC 1.1.1.26, 1.1.1.29, 1.1.1.81), no gene assigned.
- NADPH + H+ + Hydroxypyruvate → NADP + Glycerate in the cytosol. D-Glycerate:NADP+ 2-oxidoreductase (EC 1.1.1.79, 1.1.1.81), no gene assigned.
- ATP + L-Homoserine → ADP + O-Phospho-L-homoserine in the cytosol. ATP:L-homoserine O-phosphotransferase (EC 2.7.1.39), no gene assigned.
- H2O + O-Phospho-L-homoserine → Phosphate + H+ + L-Threonine in the cytosol. O-Phospho-L-homoserine phospho-lyase (adding water) (EC 4.2.3.1, 4.2.99.2), no gene assigned.
- L-Allothreonine → Glycine + Acetaldehyde in the cytosol. L-Allothreonine acetaldehyde-lyase (EC 4.1.2.5), no gene assigned.
- NADH + H+ + 3-Phosphonooxypyruvate → NAD + 3-Phosphoglycerate in the cytosol. 3-Phospho-D-glycerate:NAD+ 2-oxidoreductase (EC 1.1.1.95), no gene assigned.
- 2-Oxoglutarate + phosphoserine ⇌ L-Glutamate + 3-Phosphonooxypyruvate in the cytosol. 3-Phosphoserine:2-oxoglutarate aminotransferase (EC 2.6.1.52), no gene assigned.
- L-Glutamate + L-Aspartate4-semialdehyde ⇌ 2-Oxoglutarate + L-2,4-Diaminobutyrate in the cytosol. L-2,4-diaminobutyrate:2-oxoglutarate 4-aminotransferase (EC 2.6.1.76), no gene assigned.
- H+ + L-2,4-Diaminobutyrate → CO2 + 1,3-Propanediamine in the cytosol. L-2,4-diaminobutanoate carboxy-lyase (EC 4.1.1.86), no gene assigned.